Protoporphyrin-IX biosynthesis in Arthrobacter pigmenti

Class: Porphyrin-containing compound metabolism. Proteins placed by automatic annotation (unreviewed entries).

Sub-pathway: 5-aminolevulinate from L-glutamyl-tRNA(Glu)
Step 1 of 2: glutamyl-tRNA reductase (EC 1.2.1.70). Genes: hemA (BJ994_002069, A0A846RIH5)
  (S)-4-amino-5-oxopentanoate + tRNA(Glu) + NADP(+) = L-glutamyl-tRNA(Glu) + NADPH + H(+) [RHEA:12344]
Step 2 of 2: glutamate-1-semialdehyde 2,1-aminomutase (EC 5.4.3.8). Genes: hemL (BJ994_002061, A0A846RTJ5)
  (S)-4-amino-5-oxopentanoate = 5-aminolevulinate [RHEA:14265]

Sub-pathway: coproporphyrinogen-III from 5-aminolevulinate
Step 1 of 4: porphobilinogen synthase (EC 4.2.1.24). Genes: BJ994_002062 (A0A846RVD5)
  2 5-aminolevulinate = porphobilinogen + 2 H2O + H(+) [RHEA:24064]
Step 3 of 4: uroporphyrinogen-III synthase (EC 4.2.1.75). Genes: BJ994_002063 (A0A846RS47)
  hydroxymethylbilane = uroporphyrinogen III + H2O [RHEA:18965]
Step 4 of 4: uroporphyrinogen decarboxylase (EC 4.1.1.37). Genes: hemE (BJ994_002068, A0A846RQY7)
  uroporphyrinogen III + 4 H(+) = coproporphyrinogen III + 4 CO2 [RHEA:19865]
